Organism: Mus musculus (translated from human by orthology)
Evidence: text mining, prediction, high-throughput screens or automatic expansion of pathway diagrams; not curated as such by hand

Text-mined or predicted regulation:
1. Ar (Androgen receptor) regulates transcription of [this gene product] [HTRIdb, ReMap, DoRothEA confidence D; PMID 20610535]
2. Transcription factors without a cited paper, each regulates transcription of [this gene product]: Ahr, Arnt, Bmal1, Cebpb, E2f7, Eomes, Erg, Foxa2, Foxo1, Gabpa, Gata1, Gtf2b, Hif1a, Mafb, Maff, Mafg, Mafk, Mef2a, Mycn, Ncoa3, Nfic, Nme2, Nr3c1, Onecut1, Pax8, Pdx1, Pou4f2, Runx2, Smad1, Smad3, Sox10, Sox11, Spib, Terf1, Tp73, Twist1, Usf1 [ReMap, DoRothEA confidence D]; Cebpa, Egr1, Esr1, Ets1, Fos, Foxa1, Gata2, Gata3, Hnf4a, Mitf, Spi1, Stat1, Tal1, Tfap2c [PAZAR, DoRothEA confidence D]; Ctcf, Sox2, Tp53 [PAZAR, ReMap, DoRothEA confidence B]; Nanog, Pou5f1 [HOCOMOCO, ReMap, DoRothEA confidence C]; Prdm14 [HOCOMOCO, PAZAR, DoRothEA confidence C]; Smad4 [ARACNe-GTEx, ReMap, DoRothEA confidence C]

Target: Magi2
Identifier: Q9WVQ1
Protein name: Membrane-associated guanylate kinase, WW and PDZ domain-containing protein 2